One subsystem of Gut microbiome atlas model msp_0782, a genome-scale metabolic model of Candidatus Gastranaerophilales bacterium MH 37 & HUM 20 / Melainabacteria sp. 35 41 (metagenomic species pangenome msp_0782): 4 reactions.
The model file names no subsystems; reactions are grouped by the subsystem or pathway that their identifiers have in BiGG, VMH, KEGG or MetaCyc, so a group may be only a fragment of its pathway.

- H2O + LacCer => beta D-Galactose + Glucocerebroside in the cytosol. beta-D-Galactosyl-1,4-beta-D-glucosylceramide galactohydrolase (EC 3.2.1.23), no gene assigned.
- H2O + Glucocerebroside => D-Glucose + Ceramide in the cytosol. D-Glucosyl-N-acylsphingosine glucohydrolase (EC 3.2.1.45), no gene assigned.
- H2O + GM4 => Neu5Ac + Cerebroside in the cytosol. Acylneuraminyl hydrolase (EC 3.2.1.18), no gene assigned.
- H2O + LacCer => Galactose + Glucocerebroside in the cytosol. beta-D-Galactosyl-1,4-beta-D-glucosylceramide galactohydrolase (EC 3.2.1.23), no gene assigned.

Subsystem: Sphingolipid metabolism